A KEGG organism pathway
Organism: Thermus brevis PS18
Projected from a reference pathway through KEGG orthologs, so not all of it need apply to this organism.
Only part of this genome's gene assignments is listed here.

Reactions:
- Pyruvate => (S)-2-Acetolactate. (S)-2-Acetolactate + CO2 <=> 2 Pyruvate (R00226, EC 2.2.1.6). Catalysed by acetolactate synthase I/III small subunit: ilvN (KQ693_07080).

The pathway described above: Butanoate metabolism - Thermus brevis PS18
KEGG pathway tbf00650
Class: Metabolism > Carbohydrate metabolism
